Glycerol degradation via glycerol kinase pathway in Calidifontibacillus erzurumensis

Class: Polyol metabolism. Proteins placed by automatic annotation (unreviewed entries).

Sub-pathway: sn-glycerol 3-phosphate from glycerol
Step 1 of 1: glycerol kinase (EC 2.7.1.30). Genes: glpK (HR057_15895, A0A8J8GG11)
  glycerol + ATP = sn-glycerol 3-phosphate + ADP + H(+) [RHEA:21644]
